Inositol phosphate metabolism in Geobacillus vulcani PSS1
Subsystem of AGORA2 Geobacillus vulcani PSS1, a genome-scale metabolic model of Geobacillus vulcani PSS1, version 2.01. It holds 4 reactions and 2 genes.
Reactions are grouped by the subsystem they have in other AGORA2 strains.

1. Myo-Inositol 1-Phosphatase, EC 3.1.3.25
   H2O + 1D-myo-inositol 1-phosphate(2-) => myo-inositol + phosphate  (cytoplasm)
   Genes: g.241237.CDS.3523

2. inositol 2 dehydrogenase, EC 1.1.1.18
   myo-inositol + NAD+ => 2-Inosose + H+ + NADH  (cytoplasm)
   Genes: g.241237.CDS.1975

3. Myo-Inositol 3-Phosphatase, EC 3.1.3.25
   H2O + 1D-myo-inositol 3-phosphate(2-) => myo-inositol + phosphate  (cytoplasm)
   Genes: g.241237.CDS.3523

4. Myo-Inositol 4-Phosphatase, EC 3.1.3.25
   H2O + 1D-myo-inositol 4-phosphate(2-) => myo-inositol + phosphate  (cytoplasm)
   Genes: g.241237.CDS.3523

Genes: g.241237.CDS.1975, g.241237.CDS.3523